Organism: Mus musculus (translated from human by orthology)

Regulation collected from pathway and interaction resources:
1. Fus (RNA-binding protein FUS) activates [this gene product] [HINT, SIGNOR; PMID 23681068, 35271311, 23022481]
2. Prkaca (cAMP-dependent protein kinase catalytic subunit alpha) acts on [this gene product] [PhosphoSite; PMID 21609790, 24602413]
3. Prmt5 activates [this gene product] [HINT, Wang; PMID 26700805, 35271311]
4. Usp9x activates [this gene product] [HINT, SIGNOR; PMID 23112048, 35271311]
5. Mib1 (E3 ubiquitin-protein ligase MIB1) inhibits [this gene product] [SIGNOR; PMID 23615451]
6. Ppm1g (Protein phosphatase 1G) acts on [this gene product] [DEPOD; PMID 17984321]
7. Rps6kb1 (Ribosomal protein S6 kinase beta-1) acts on [this gene product] [PhosphoSite; PMID 34161763]
8. Signalling regulators without a cited paper, each activates [this gene product]: Aaas, Clns1a, Nup153, Nup155, Nup188, Nup205, Nup210, Nup214, Nup35, Nup42, Nup43, Nup50, Nup85, Nup88, Nup93, Nup98, Pom121, Rae1, Seh1l, Tpr, Wdr77 [Wang]
9. Signalling regulators without a cited paper, each inhibits [this gene product]: Hnrnpa1 [Wang]
10. Creb1 (Cyclic AMP-responsive element-binding protein 1) induces transcription of [this gene product] [ExTRI, GEREDB, NTNU.Curated; PMID 14742439, 20739549]
11. Smad3 (SMAD family member 3) represses transcription of [this gene product] [ExTRI, NTNU.Curated; PMID 20123992, 21965288]
12. Barx2 (Homeobox protein BarH-like 2) induces transcription of [this gene product] [ExTRI, NTNU.Curated; PMID 19269978]
13. E2f4 (Transcription factor E2F4) regulates transcription of [this gene product] [HTRIdb; PMID 17531812]
14. Elk1 (ETS domain-containing protein Elk-1) induces transcription of [this gene product] [ExTRI, NTNU.Curated; PMID 21362474]
15. Jun (Transcription factor Jun) represses transcription of [this gene product] [TRRUST, DoRothEA confidence D; PMID 15550677]
16. Myc (Myc proto-oncogene protein) induces transcription of [this gene product] [DoRothEA-A, HTRI, HTRIdb, TFactS, DoRothEA confidence A; PMID 12747840]
17. Rbpj (Recombining binding protein suppressor of hairless) induces transcription of [this gene product] [ExTRI, NTNU.Curated; PMID 18239137]
18. Scx (Basic helix-loop-helix transcription factor scleraxis) induces transcription of [this gene product] [ExTRI, NTNU.Curated; PMID 22474292]
19. Srf (Serum response factor) induces transcription of [this gene product] [TRRUST, DoRothEA confidence D; PMID 15550677]
20. Phosphorylation at Ser5 by Prkaca [PhosphoSite]
21. Phosphorylation at Ser10 by Prkaca [PhosphoSite]
22. Phosphorylation at Ser187 by Prkaca [PhosphoSite]
23. Binding partners, no direction known: Bcl2 [HPRD, Lit-BM-17; PMID 9389483]; Bloc1s6 [HuRI, IntAct; PMID 25416956, 32296183]; Bysl [HuRI, InnateDB, IntAct; PMID 25416956, 32296183]; Coil [BioGRID, HINT, HPRD, IntAct, SPIKE; PMID 12361597, 11641277, 21070772, 21072240, 16713569]; Cops6 [HPRD, Lit-BM-17, SPIKE; PMID 16169070, 21900206]; Ddx20 [HINT, HPRD, IntAct, SPIKE, Wang; PMID 10601333, 11714716, 19928837, 21072240, 23752268, 35271311, 10942426, 32814053, 17145710]; Fbl [HINT, HPRD, IntAct, Lit-BM-17, SPIKE; PMID 11509230, 19928837, 8670859]; Fubp1 [HINT, HPRD, Lit-BM-17; PMID 10734235, 19928837]; Gar1 [BioGRID, HINT, HPRD, SPIKE; PMID 12244096, 11509230, 16189514]; Gdf9 [HPRD, Lit-BM-17, SPIKE; PMID 16169070, 21900206]; Gemin2 [BioGRID, DIP, HINT, HPRD, HuRI, IntAct, Lit-BM-17, SPIKE, Wang; PMID 26092730, 23022347, 11714716, 18984161, 19928837, 21816274, 22607171, 31799625, 35271311, 9323129, 10942426, 11092763, 21900206, 32296183, 12668731, 21300694, 23112048, 23221635, 26908624, 17145710]; Gemin4 [HINT, SPIKE; PMID 11714716, 19928837, 23752268, 35271311, 17145710]; Gemin5 [HINT, HPRD, IntAct, SPIKE, Wang; PMID 11714716, 35271311, 17145710]; Gemin6 [HINT, Wang; PMID 19928837, 33961781, 35271311]; Gemin7 [HINT, HPRD, SPIKE, Wang; PMID 11748230, 12065586, 19928837, 33961781, 16189514]; Hnrnpr [BioGRID, HINT, HPRD, SPIKE; PMID 11773003, 11574476, 19928837, 16189514]; Hnrnpu [HPRD, SPIKE; PMID 8670859]; Iqub [HuRI, IntAct; PMID 32296183, 32814053]; Kpnb1 [HINT, HPRD, SPIKE; PMID 12095920, 21072240, 17145710]; Leng8 [HPRD, SPIKE; PMID 16189514, 16713569]; Lrif1 [HPRD, Lit-BM-17, SPIKE; PMID 16169070, 21900206]; Lsm1 [HPRD, SPIKE; PMID 10851237, 16189514]; Lsm2 [HPRD, SPIKE; PMID 10851237, 16189514]; Lsm3 [HPRD, SPIKE; PMID 10851237, 16189514]; Lsm4 [HPRD, SPIKE; PMID 10851237, 16189514]; Lsm5 [HPRD, SPIKE; PMID 10851237, 16189514]; Lsm6 [HPRD, SPIKE; PMID 10851237, 16189514]; Ntaq1 [HPRD, SPIKE; PMID 16189514, 17145710]; Ostf1 [DOMINO, HPRD, Lit-BM-17, SPIKE; PMID 11551898, 16189514]; Polr1c [HuRI, IntAct; PMID 25416956, 32296183]
24. Binding partners, no direction known: Pop7 [HPRD, SPIKE; PMID 14715275, 16189514]; Scaf11 [HPRD, SPIKE; PMID 10942426, 11092763, 9323129, 17145710]; [this gene product] [DIP, HINT, HPRD, HuRI, IntAct, Lit-BM-17; PMID 23022347, 14715275, 19928837, 21300694, 29997244, 35271311, 36114190, 8670859, 16189514, 21516116, 22365833, 25416956, 32296183, 32814053, 10942426, 19447967, 26186194]; Snrnp70 [DIP, HINT, IntAct; PMID 26828962, 19928837, 33961781, 35271311]; Snrpa [HINT, SPIKE; PMID 35271311, 9323129]; Snrpb [BioGRID, HINT, HPRD, IntAct, SPIKE; PMID 11720283, 10556282, 16087681, 21072240, 33961781, 35271311, 9323129, 17145710]; Snrpd1 [HINT, HPRD, IntAct; PMID 10556282, 10851237, 11135666, 16087681, 19928837, 21816274, 35271311, 9323129, 10942426]; Snrpd2 [HINT, HPRD; PMID 10556282, 16087681, 19928837, 21816274, 35271311, 10942426, 9323129]; Snrpd3 [HINT, HPRD; PMID 10556282, 10851237, 11135666, 9323129]; Snrpe [HINT, HPRD, SPIKE; PMID 10556282, 21816274, 33961781, 9323129]; Snrpf [HINT, HPRD; PMID 10556282, 19928837, 21816274, 33961781, 35271311]; Snrpg [HINT, HPRD, IntAct, SPIKE; PMID 10556282, 19928837, 21816274, 33961781, 9323129]; Strap [HINT, HPRD; PMID 19928837, 33961781, 35271311, 15848170]; Syncrip [HPRD, SPIKE; PMID 11773003, 16189514]; Tial1 [HPRD, SPIKE; PMID 15304326]; Tp53 [HINT, HPRD, Lit-BM-17, SPIKE; PMID 11704667, 21900206, 16713569]; Unc119 [HPRD, Lit-BM-17, SPIKE; PMID 16169070, 21900206]; Vps28 [HINT, IntAct; PMID 26871637, 21516116]; Zeb2 [HPRD, SPIKE; PMID 10942426, 11092763, 9323129, 17145710]

Target: Smn1
Identifier: P97801
Protein name: Survival motor neuron protein